Organism: Elaeis guineensis
Source: MapMan bin assignment (PLAZA 5.0)

Genes assigned to this bin (3):
- p5.00_sc00009_p0020
- p5.00_sc00437_p0001
- p5.00_sc01674_p0002

MapMan bin: Coenzyme metabolism > coenzyme A biosynthesis > dephospho-coenzyme A kinase
Identifier: 7.4.6
Parent bin: Coenzyme metabolism > coenzyme A biosynthesis
